Organism: Vaccinium macrocarpon
Source: MapMan bin assignment (PLAZA 5.0)

Genes assigned to this bin (4):
vmacro00888, vmacro19506, vmacro11849, vmacro09536

MapMan bin: Photosynthesis > photophosphorylation > photosystem II > assembly > thioredoxin (TRX-M)
Identifier: 1.1.1.3.22
Parent bin: Photosynthesis > photophosphorylation > photosystem II > assembly
